# Glycerolipid metabolism - Formica exsecta (narrow-headed ant)
KEGG pathway fex00561
Organism: Formica exsecta (narrow-headed ant) (Eukaryotes > Animals > Insects > Hymenoptera)
The steps and any description are KEGG's general ones. This genome's genes are matched to them by orthology.
Class: Metabolism > Lipid metabolism

Triacylglycerol biosynthesis (module M00089, complete in this genome)
(1) sn-Glycerol 3-phosphate => 1-Acyl-sn-glycerol 3-phosphate. sn-Glycerol 3-phosphate + Acyl-CoA <=> 1-Acyl-sn-glycerol 3-phosphate + CoA (R00851, EC 2.3.1.15). Catalysed by glycerol-3-phosphate O-acyltransferase 1/2: mino (115237338); glycerol-3-phosphate O-acyltransferase 3/4: Gpat4 (115239530).
(2) 1-Acyl-sn-glycerol 3-phosphate => Phosphatidate. Phosphatidate + CoA <=> 1-Acyl-sn-glycerol 3-phosphate + Acyl-CoA (R02241, EC 2.3.1.51). Catalysed by lysophosphatidate acyltransferase: Agpat1 (115241094); lysocardiolipin and lysophospholipid acyltransferase: 115241965; lysophospholipid acyltransferase 1/2: oys (115244556); lysophosphatidic acid acyltransferase / lysophosphatidylinositol acyltransferase: 115240925.
(3) Phosphatidate => 1,2-Diacyl-sn-glycerol. Phosphatidate + H2O <=> 1,2-Diacyl-sn-glycerol + Orthophosphate (R02239, EC 3.1.3.4). Catalysed by phospholipid phosphatase: wun (115235903), 115240508; phosphatidate phosphatase LPIN: Lpin (115233387); diacylglycerol diphosphate phosphatase / phosphatidate phosphatase: 115240654.
(4) 1,2-Diacyl-sn-glycerol => Triacylglycerol. Triacylglycerol + CoA <=> 1,2-Diacyl-sn-glycerol + Acyl-CoA (R02251, EC 2.3.1.20). Catalysed by diacylglycerol O-acyltransferase 1: mdy (115242388).

Acylglycerol degradation (module M00098, complete in this genome)
(1) Triacylglycerol => 1,2-Diacyl-sn-glycerol. Triacylglycerol + H2O <=> 1,2-Diacyl-sn-glycerol + Fatty acid (R02250, EC 3.1.1.3). Catalysed by pancreatic triacylglycerol lipase: 115234081, 115237525, 115245574, 115246315; patatin-like phospholipase domain-containing protein 2: 115236395.
(2) 1,2-Diacyl-sn-glycerol => 1-Acylglycerol. 1,2-Diacyl-sn-glycerol + H2O <=> 1-Acylglycerol + Fatty acid (R02687, EC 3.1.1.3). Catalysed by pancreatic triacylglycerol lipase: 115234081, 115237525, 115245574, 115246315; patatin-like phospholipase domain-containing protein 2: 115236395.
(3) 1-Acylglycerol => Glycerol. 1-Acylglycerol + H2O <=> Glycerol + Fatty acid (R01351, EC 3.1.1.23). Catalysed by abhydrolase domain-containing protein 16A: 115239525.

Further reactions
Glycerol => sn-Glycerol 3-phosphate. ATP + Glycerol <=> ADP + sn-Glycerol 3-phosphate (R00847, EC 2.7.1.30). Catalysed by glycerol kinase: 115240169, Gk2 (115241147), 115244545, 115245130.
1-Acylglycerol => 1-Acyl-sn-glycerol 3-phosphate. ATP + 1-Acylglycerol <=> ADP + 1-Acyl-sn-glycerol 3-phosphate (R02757, EC 2.7.1.94). Catalysed by acylglycerol kinase: Mulk (115241527).
1-Acylglycerol => 1,2-Diacyl-sn-glycerol. Acyl-CoA + 1-Acylglycerol <=> CoA + 1,2-Diacyl-sn-glycerol (R03755, EC 2.3.1.22). Catalysed by 2-acylglycerol O-acyltransferase 1: 115241557.
1,2-Diacyl-sn-glycerol => Phosphatidate. ATP + 1,2-Diacyl-sn-glycerol <=> ADP + Phosphatidate (R02240, EC 2.7.1.107). Catalysed by diacylglycerol kinase (ATP): rdgA (115236788), Dgkepsilon (115237015), Dgk (115239340), 115243337, 115243628, 115243854.
1-Acylglycerol => 1,2-Diacyl-sn-glycerol. 2,3-Dehydroacyl-CoA + 1-Acylglycerol <=> CoA + 1,2-Diacyl-sn-glycerol (R03756, EC 2.3.1.22). Catalysed by 2-acylglycerol O-acyltransferase 1: 115241557.
Glycerol <=> D-Glyceraldehyde. Glycerol + NAD+ <=> D-Glyceraldehyde + NADH + H+ (R01036, EC 1.1.1.21). Catalysed by aldehyde reductase: 115239771.
D-Glyceraldehyde <=> D-Glycerate. D-Glyceraldehyde + NAD+ + H2O <=> D-Glycerate + NADH + H+ (R01752, EC 1.2.1.3). Catalysed by aldehyde dehydrogenase (NAD+): 115235576, Aldh (115241601); aldehyde dehydrogenase family 7 member A1: Aldh7A1 (115244619).
D-Glycerate => 2-Phospho-D-glycerate. D-Glycerate + ATP <=> 2-Phospho-D-glycerate + ADP (R08572, EC 2.7.1.165). Catalysed by glycerate 2-kinase: 115238304, 115244685.
Glycerol <=> D-Glyceraldehyde. Glycerol + NADP+ <=> D-Glyceraldehyde + NADPH + H+ (R01041, EC 1.1.1.2, 1.1.1.21). Catalysed by alcohol dehydrogenase (NADP+): 115245264, 115245273, 115245278; aldehyde reductase: 115239771.

Modules complete in this genome
Acylglycerol degradation (M00098)
Triacylglycerol biosynthesis (M00089)
